# Protein homeostasis > ubiquitin-proteasome system > 26S proteasome > 20S core particle > beta-type components > component beta type-7

Organism: Oryza brachyantha
Source: MapMan bin assignment (PLAZA 5.0)

Genes assigned to this bin (2):
- OB05G31340
- OB09G23010

Identifier: 19.2.5.1.2.7
Parent bin: Protein homeostasis > ubiquitin-proteasome system > 26S proteasome > 20S core particle > beta-type components
